MapMan bin: RNA biosynthesis > RNA polymerase II-dependent transcription > RNA polymerase-II phosphorylation/dephosphorylation > CTDK-I protein kinase complex
Species: Setaria italica
Database: MapMan bin assignment (PLAZA 5.0)
Identifier: 15.3.2.1
Parent bin: RNA biosynthesis > RNA polymerase II-dependent transcription > RNA polymerase-II phosphorylation/dephosphorylation
Child terms with annotated genes: RNA biosynthesis > RNA polymerase II-dependent transcription > RNA polymerase-II phosphorylation/dephosphorylation > CTDK-I protein kinase complex > catalytic component CDKC-1/CTK1 (3); RNA biosynthesis > RNA polymerase II-dependent transcription > RNA polymerase-II phosphorylation/dephosphorylation > CTDK-I protein kinase complex > T-class cyclin regulatory component (3)

RNA biosynthesis > RNA polymerase II-dependent transcription > RNA polymerase-II phosphorylation/dephosphorylation > CTDK-I protein kinase complex > catalytic component CDKC-1/CTK1 (3):
Seita.3G256400, Seita.5G459300, Seita.6G170600

RNA biosynthesis > RNA polymerase II-dependent transcription > RNA polymerase-II phosphorylation/dephosphorylation > CTDK-I protein kinase complex > T-class cyclin regulatory component (3):
Seita.7G215400, Seita.3G323100, Seita.4G088400
